AGORA2 Ewingella americana BRK18a: Fatty acid oxidation
Organism: Ewingella americana BRK18a
8 reactions and 14 genes.

reaction | equation | compartment | EC | gene rule | PMID
ACACT2r: acetyl-CoA C-acyltransferase (butanoyl-CoA) (r) | Acetyl-CoA + Butanoyl-CoA ⇌ 3-Oxohexanoyl-CoA + CoA | cytosol | 2.3.1.16 | (A8A01_RS02775 or A8A01_RS08010 or A8A01_RS11530 or A8A01_RS15870) or (A8A01_RS08010 or A8A01_RS02775 or A8A01_RS11530 or A8A01_RS15870) | -
ACACT3r: acetyl-CoA C-acyltransferase (hexanoyl-CoA) (r) | Acetyl-CoA + Hexanoyl-CoA (n-C6:0CoA) ⇌ 3-Oxooctanoyl-CoA + CoA | cytosol | 2.3.1.16 | A8A01_RS15870 or A8A01_RS11530 or A8A01_RS02775 or A8A01_RS08010 | -
ACACT4r: acetyl-CoA C-acyltransferase (octanoyl-CoA) (r) | Acetyl-CoA + Octanoyl-CoA (n-C8:0CoA) ⇌ 3-Oxodecanoyl-CoA + CoA | cytosol | 2.3.1.16 | A8A01_RS11530 or A8A01_RS15870 or A8A01_RS08010 or A8A01_RS02775 | -
ACACT5r: acetyl-CoA C-acyltransferase (decanoyl-CoA) (r) | Acetyl-CoA + Decanoyl-CoA (n-C10:0CoA) ⇌ 3-Oxododecanoyl-CoA + CoA | cytosol | 2.3.1.16 | A8A01_RS08010 or A8A01_RS02775 or A8A01_RS15870 or A8A01_RS11530 | -
ACACT6r: acetyl-CoA C-acyltransferase (dodecanoyl-CoA) (r) | Acetyl-CoA + Dodecanoyl-CoA (n-C12:0CoA) ⇌ 3-Oxotetradecanoyl-CoA + CoA | cytosol | 2.3.1.16 | A8A01_RS08010 or A8A01_RS02775 or A8A01_RS11530 or A8A01_RS15870 | -
ACACT7r: acetyl-CoA C-acyltransferase (tetradecanoyl-CoA) (r) | Acetyl-CoA + Tetradecanoyl-CoA (n-C14:0CoA) ⇌ 3-oxopalmitoyl-CoA(4-) + CoA | cytosol | 2.3.1.16 | A8A01_RS08010 or A8A01_RS02775 or A8A01_RS15870 or A8A01_RS11530 | -
ACOATA: Acetyl Coenzyme A Acp Transacylase | acyl carrier protein + Acetyl-CoA ⇌ Acetyl-ACP + CoA | cytosol | 2.3.1.38 | (A8A01_RS07325 or A8A01_RS04040) and (A8A01_RS06135 or A8A01_RS16570 or A8A01_RS04020 or A8A01_RS33380 or A8A01_RS01845 or A8A01_RS10805) | -
MCOATA: Malonyl Coenzyme A-Acp Transacylase | acyl carrier protein + Malonyl-CoA ⇌ CoA + Malonyl-[acyl-carrier protein] | cytosol | 2.3.1.85 | A8A01_RS14170 or A8A01_RS04035 | -